# Sulfoquinovose metabolism - Geothrix sp. PMB-07
KEGG pathway gep00566
Organism: Geothrix sp. PMB-07 (Prokaryotes > Bacteria > Acidobacteriota > Geothrix)
The steps and any description are KEGG's general ones. This genome's genes are matched to them by orthology.
Only part of this genome's gene assignments is listed here.

Reactions:
  (2R)-3-Sulfolactate <=> 3-Sulfopyruvate. (2R)-3-Sulfolactate + NAD+ <=> 3-Sulfopyruvate + NADH + H+ (R07136, EC 1.1.1.37). Catalysed by malate dehydrogenase: Q9293_09600.
